N(7)-methylguanine-tRNA biosynthesis in Anseongella ginsenosidimutans

Class: tRNA modification. Proteins placed by automatic annotation (unreviewed entries).

Member: tRNA (guanine(46)-N(7))-methyltransferase (EC 2.1.1.33). Genes: trmB (EDD80_102350, A0A4R3KWP6)
  guanosine(46) in tRNA + S-adenosyl-L-methionine = N(7)-methylguanosine(46) in tRNA + S-adenosyl-L-homocysteine [RHEA:42708]
